Organism: Enorma shizhengliae. Proteins placed by automatic annotation (unreviewed entries).

Sub-pathway: malonyl-CoA from acetyl-CoA
Step 1 of 1: acetyl-CoA carboxytransferase (EC 2.1.3.15). Genes: accA (GJE22_02435, A0A7K0G703)
  N(6)-carboxybiotinyl-L-lysyl-[protein] + acetyl-CoA = N(6)-biotinyl-L-lysyl-[protein] + malonyl-CoA [RHEA:54728]

Pathway: malonyl-CoA biosynthesis (lipid metabolism) in Enorma shizhengliae.
